A KEGG organism pathway
Organism: Providencia vermicola (Prokaryotes > Bacteria > Enterobacteria > Providencia)
Genes are placed on KEGG's reference pathway by orthology. The organism may not use every step.

## Reactions
O-1-Alk-1-enyl-2-acyl-sn-glycero-3-phosphoethanolamine => 1-(1-Alkenyl)-sn-glycero-3-phosphoethanolamine. O-1-Alk-1-enyl-2-acyl-sn-glycero-3-phosphoethanolamine + H2O <=> 1-(1-Alkenyl)-sn-glycero-3-phosphoethanolamine + Carboxylate (R07379, EC 3.1.1.4). Catalysed by phospholipase A1/A2: pldA (G3341_18095).
1-Radyl-2-acyl-sn-glycero-3-phosphocholine => 1-Organyl-2-lyso-sn-glycero-3-phosphocholine. 1-Radyl-2-acyl-sn-glycero-3-phosphocholine + H2O <=> 1-Organyl-2-lyso-sn-glycero-3-phosphocholine + Carboxylate (R07387, EC 3.1.1.4). Catalysed by phospholipase A1/A2: pldA.

This pathway is Ether lipid metabolism - Providencia vermicola.
KEGG pathway pvc00565
Class: Metabolism > Lipid metabolism
